EMBL GEMs Hydrogenimonas thermophila EP1 55 1: Cysteine Metabolism
Organism: Hydrogenimonas thermophila EP1 55 1
11 reactions and 20 genes.
The model file names no subsystems; reactions are grouped by the subsystem or pathway that their identifiers have in BiGG, VMH, KEGG or MetaCyc, so a group may be only a fragment of its pathway.

- Cys-Gly + H2O → L-Cysteine + Glycine in the cytosol. Alanyl aminopeptidase (cys-gly) (EC 3.4.13.18), encoded by WP_092910924.1 or WP_092911710.1 or WP_092913178.1.
- O-Acetyl-L-serine + Reduced thioredoxin + Thiosulfate ⇌ Acetate + L-Cysteine + H+ + Sulfite + Oxidized thioredoxin in the cytosol. Cysteine synthase  Thiosulfate (EC 2.5.1.47, 2.5.1.49, 4.2.99.8), encoded by WP_092911476.1.
- L-Cysteine + H2O → Hydrogen sulfide + Ammonium + Pyruvate in the cytosol. Cysteine Desulfhydrase (EC 4.4.1.8), encoded by WP_092911150.1.
- O-Acetyl-L-serine + Hydrogen sulfide → Acetate + L-Cysteine + H+ in the cytosol. Cysteine synthase (EC 2.5.1.65), encoded by WP_092909810.1 or WP_092911476.1.
- O-Acetyl-L-serine + Hydrogen sulfide → Acetate + L-Cysteine in the cytosol. Cysteine synthase (EC 2.5.1.47, 2.5.1.65), encoded by WP_092911476.1.
- ATP + GTP + H2O + Sulfate → Adenosine 5'-phosphosulfate + GDP + Phosphate + Diphosphate in the cytosol. Sulfate adenyltransferase (EC 2.7.7.4), encoded by WP_092910249.1 or (WP_092912272.1 and WP_092912273.1) or (WP_092912272.1 and WP_092914183.1) or (WP_092914183.1 and WP_092914184.1).
- Adenosine 5'-phosphosulfate + ATP → ADP + H+ + 3'-Phosphoadenylyl sulfate in the cytosol. Adenylyl-sulfate kinase (EC 2.7.1.25), encoded by WP_092909967.1 or WP_092914186.1 or WP_092914187.1.
- 3'-Phosphoadenylyl sulfate + Reduced thioredoxin → 2 H+ + Adenosine 3',5'-bisphosphate + Sulfite + Oxidized thioredoxin in the cytosol. Phosphoadenylyl-sulfate reductase (thioredoxin) (EC 1.8.4.8), encoded by WP_092909898.1 or WP_092911165.1.
- H2O + Adenosine 3',5'-bisphosphate → AMP + Phosphate in the cytosol. 3',5'-bisphosphate nucleotidase (EC 3.1.3.7), encoded by WP_092914189.1.
- Acetyl-CoA + L-Serine ⇌ O-Acetyl-L-serine + CoA in the cytosol. Serine O-acetyltransferase (EC 2.3.1.30), encoded by WP_092909671.1 or WP_092912423.1.
- O-Acetyl-L-serine + Thiosulfate → Acetate + S-Sulfo-L-cysteine in the cytosol. O-acetyl-L-serine sulfhydrylase (EC 2.5.1.47), encoded by WP_092911476.1 or WP_092911730.1.